Pathway: Histidine metabolism - Rhipicephalus sanguineus (brown dog tick)
KEGG pathway rsan00340
Organism: Rhipicephalus sanguineus (brown dog tick) (Eukaryotes > Animals > other Arthropods > Chelicerates)
Projected from a reference pathway through KEGG orthologs, so not all of it need apply to this organism.
Class: Metabolism > Amino acid metabolism

## Histidine degradation, histidine => N-formiminoglutamate => glutamate (module M00045, complete in this genome)
Step 1: L-Histidine => Urocanate. L-Histidine <=> Urocanate + Ammonia (R01168, EC 4.3.1.3). Catalysed by histidine ammonia-lyase: 119377378.
Step 2: Urocanate => 4-Imidazolone-5-propanoate. 4-Imidazolone-5-propanoate <=> Urocanate + H2O (R02914, EC 4.2.1.49). Catalysed by urocanate hydratase: 119396373.
Step 3: 4-Imidazolone-5-propanoate => N-Formimino-L-glutamate. 4-Imidazolone-5-propanoate + H2O <=> N-Formimino-L-glutamate (R02288, EC 3.5.2.7). Catalysed by imidazolonepropionase: 119387488.
Step 4: N-Formimino-L-glutamate => N-Formyl-L-glutamate. Reaction R02286. No gene is listed for this step.
Step 5: N-Formyl-L-glutamate => L-Glutamate. Reaction R00525. No gene is listed for this step.
  Alternative to steps 4-5: N-Formimino-L-glutamate <=> L-Glutamate. 5-Formiminotetrahydrofolate + L-Glutamate <=> Tetrahydrofolate + N-Formimino-L-glutamate (R02287, EC 2.1.2.5). Catalysed by glutamate formiminotransferase / formiminotetrahydrofolate cyclodeaminase: 119387086.

## Further reactions
  Imidazole-4-acetaldehyde => Imidazole-4-acetate. Imidazole-4-acetaldehyde + NAD+ + H2O <=> Imidazole-4-acetate + NADH + H+ (R04065, EC 1.2.1.3). Catalysed by aldehyde dehydrogenase (NAD+): 119376462, 119388345, 119403482, 119405098; aldehyde dehydrogenase family 9 member A1: 119387793, 119397029; aldehyde dehydrogenase family 7 member A1: Aldh7A1 (119389294).
  Carnosine => L-Histidine. Carnosine + H2O <=> beta-Alanine + L-Histidine (R01166, EC 3.4.13.18). Catalysed by cytosolic nonspecific dipeptidase: 119374986, Cndp2 (119383068), 119383227, 119383499.
  L-Histidine => Histamine. L-Histidine <=> Histamine + CO2 (R01167, EC 4.1.1.22). Catalysed by histidine decarboxylase: Hdc (119393852).
  N-Methylhistamine => Methylimidazole acetaldehyde. N-Methylhistamine + H2O + Oxygen <=> Methylimidazole acetaldehyde + Ammonia + Hydrogen peroxide (R04674, EC 1.4.3.4). Catalysed by monoamine oxidase: 119387838, 119387870, 119393165.
  Methylimidazole acetaldehyde => Methylimidazoleacetic acid. Methylimidazole acetaldehyde + NAD+ + H2O <=> Methylimidazoleacetic acid + NADH + H+ (R04996, EC 1.2.1.5). Catalysed by aldehyde dehydrogenase (NAD(P)+): Aldh-III (119387120).
  Carnosine => beta-Alanyl-N(pi)-methyl-L-histidine. S-Adenosyl-L-methionine + Carnosine <=> S-Adenosyl-L-homocysteine + beta-Alanyl-N(pi)-methyl-L-histidine (R02144, EC 2.1.1.22). Catalysed by carnosine N-methyltransferase: 119393985.

## Modules complete in this genome
  Histidine degradation, histidine => N-formiminoglutamate => glutamate (M00045)
